Organism: Arabidopsis thaliana
Source: MapMan bin assignment (MapMan store resource 532)

Genes assigned to this bin (1):
- AT1G08280 (Glycosyltransferase family 29 (sialyltransferase) family protein)

MapMan bin: Cell wall organisation > hemicellulose > arabinogalactan > biosynthesis > beta-1,6-galactosyltransferase
Identifier: 21.2.5.1.2
Parent bin: Cell wall organisation > hemicellulose > arabinogalactan > biosynthesis
